Non-phosphorylated Entner-Doudoroff pathway in Methanogenium organophilum DSM 3596

Genome GCF_026684035.1 (Euryarchaeota); 2 of 11 orthologous groups present.

- Gdh, Glucose 1-dehydrogenase (COG1063; EC 1.1.1.47): OU421_RS00695 (WP_268187847.1, 352 aa)
  (1) D-glucose + NADP(+) = D-glucono-1,5-lactone + NADPH + H(+). (2) D-glucose + NAD(+) = D-glucono-1,5-lactone + NADH + H(+)
- CutC, Glyceraldehyde dehydrogenase small chain (COG2080; EC 1.2.99.8): OU421_RS05765 (WP_268187654.1, 506 aa)
  D-glyceraldehyde + A + H2O = (R)-glycerate + AH2 + H(+)
Not found in this genome: Gld (COG2303), Gnl (COG3386), GntK (COG3265), GntF (COG1070), Gad (COG4948), CutA (COG1529), CutB (COG1319), GckA (COG2379), GarK (COG1929)
